# Protein modification > phosphorylation > TKL protein kinase superfamily > LRR-X protein kinase families

Organism: Anthoceros agrestis
Source: MapMan bin assignment (PLAZA 5.0)

Protein modification > phosphorylation > TKL protein kinase superfamily > LRR-X protein kinase families > protein kinase (LRR-Xa) (1):
- AagrBONN_evm.TU.Sc2ySwM_344.3554

Protein modification > phosphorylation > TKL protein kinase superfamily > LRR-X protein kinase families > protein kinase (LRR-Xb) (2):
- AagrBONN_evm.TU.Sc2ySwM_344.3189
- AagrBONN_evm.TU.Sc2ySwM_368.2864

Identifier: 18.4.1.10
Parent bin: Protein modification > phosphorylation > TKL protein kinase superfamily
Child terms with annotated genes: Protein modification > phosphorylation > TKL protein kinase superfamily > LRR-X protein kinase families > protein kinase (LRR-Xa) (1); Protein modification > phosphorylation > TKL protein kinase superfamily > LRR-X protein kinase families > protein kinase (LRR-Xb) (2)
